Organism: Dyella dinghuensis. Proteins placed by automatic annotation (unreviewed entries).

Sub-pathway: acetoacetate and fumarate from L-phenylalanine
Step 1 of 6: phenylalanine 4-monooxygenase (EC 1.14.16.1). Genes: EKH79_13275 (A0A3S0RDQ9)
  (6R)-L-erythro-5,6,7,8-tetrahydrobiopterin + L-phenylalanine + O2 = (4aS,6R)-4a-hydroxy-L-erythro-5,6,7,8-tetrahydrobiopterin + L-tyrosine [RHEA:20273]
Step 4 of 6: homogentisate 1,2-dioxygenase (EC 1.13.11.5). Genes: hmgA (EKH79_08860, A0A432LT66)
  homogentisate + O2 = 4-maleylacetoacetate + H(+) [RHEA:15449]

Not placed at a step:
Other members. Genes: fahA (EKH79_03320, A0A3S0RUB4)

Pathway: L-phenylalanine degradation (amino-acid degradation) in Dyella dinghuensis.
